A KEGG organism pathway
Organism: Canis lupus familiaris (dog) (Eukaryotes > Animals > Mammals > Carnivora)
Genes are placed on KEGG's reference pathway by orthology. The organism may not use every step.

## Genes
ADA (477236): adenosine deaminase isoform X3 [K01488; EC 3.5.4.4]
CD40 (403469): tumor necrosis factor receptor superfamily member 5 precursor [K03160]
CD40LG (403468): CD40 ligand [K03161]
UNG (486315): uracil-DNA glycosylase [K03648; EC 3.2.2.27]
IL2RG (403851): cytokine receptor common subunit gamma precursor [K05070]
IL7R (612582): interleukin-7 receptor subunit alpha isoform X2 [K05072]
TNFRSF13B (609580): tumor necrosis factor receptor superfamily member 13B isoform X1 [K05150]
TNFRSF13C (607785): tumor necrosis factor receptor superfamily member 13C isoform X1 [K05151]
TAP1 (474866): antigen peptide transporter 1 precursor [K05653; EC 7.4.2.14]
TAP2 (474864): antigen peptide transporter 2 precursor [K05654; EC 7.4.2.14]
LCK (478151): tyrosine-protein kinase Lck [K05856; EC 2.7.10.2]
CD3D (479419): T-cell surface glycoprotein CD3 delta chain [K06450]
CD3E (442981): T-cell surface glycoprotein CD3 epsilon chain isoform X1 [K06451]
CD4 (403931): T-cell surface glycoprotein CD4 precursor [K06454]
CD8A (403157): T-cell surface glycoprotein CD8 alpha chain precursor [K06458]
CD8B (483076): T-cell surface glycoprotein CD8 beta chain [K06459]
CD19 (607898): B-lymphocyte antigen CD19 isoform X2 [K06465]
PTPRC (490255): receptor-type tyrosine-protein phosphatase C isoform X18 [K06478; EC 3.1.3.48]
CD79A (484483): B-cell antigen receptor complex-associated protein alpha chain precursor [K06506]
100687054: immunoglobulin lambda-like polypeptide 5 [K06554]
ICOS (403456): inducible T-cell costimulator precursor [K06713]
111097183: LOW QUALITY PROTEIN: immunoglobulin gamma-1 heavy chain-like isoform X1 [K06856]
uncharacterized LOC607427 (607427): K06856 immunoglobulin heavy chain [K06856]
ZAP70 (100271860): tyrosine-protein kinase ZAP-70 [K07360; EC 2.7.10.2]
BLNK (486814): B-cell linker protein isoform X1 [K07371]
CIITA (490008): MHC class II transactivator isoform X17 [K08060; EC 2.7.11.1]
RFX5 (483197): DNA-binding protein RFX5 isoform X1 [K08061]
RFXANK (476662): regulatory factor X-associated ankyrin-containing protein [K08062]
RFXAP (607367): regulatory factor X-associated protein [K08063]
AIRE (487796): autoimmune regulator [K10603]
RAG1 (483420): V(D)J recombination-activating protein 1 [K10628; EC 2.3.2.27]
DCLRE1C (487123): protein artemis isoform X1 [K10887; EC 3.1.-.-]
RAG2 (483419): V(D)J recombination-activating protein 2 [K10988]
AICDA (442983): single-stranded DNA cytosine deaminase [K10989; EC 3.5.4.38]
JAK3 (610004): tyrosine-protein kinase JAK3 isoform X1 [K11218; EC 2.7.10.2]
ORAI1 (486261): calcium release-activated calcium channel protein 1 [K16056]

The pathway described above: Primary immunodeficiency - Canis lupus familiaris (dog)
KEGG pathway cfa05340
Class: Human Diseases > Immune disease

Primary immunodeficiencies (PIs) are a heterogeneous group of disorders, which affect cellular and humoral immunity or non-specific host defense mechanisms mediated by complement proteins, and cells such as phagocytes and natural killer (NK) cells. These disorders of the immune system cause increased susceptibility to infection, autoimmune disease, and malignancy. Most of PIs are due to genetic defects that affect cell maturation or function at different levels during hematopoiesis. Disruption of the cellular immunity is observed in patients with defects in T cells or both T and B cells. These cellular immunodeficiencies comprise 20% of all PIs. Disorders of humoral immunity affect B-cell differentiation and antibody production. They account for 70% of all PIs.
